Yersinia pestis CO92: enzymatic reactions outside pathways, EC 5.1

Source: YPES214092Cyc

Reactions:
- (S)-mandelate <=> (R)-mandelate (EC 5.1.2.2; MANDELATE-RACEMASE-RXN)
   enzyme: mandelate racemase, encoded by YPO2341
- an N-acyl-D-glucosamine 6-phosphate <=> an N-acyl-α-D-mannosamine 6-phosphate (EC 5.1.3.9; 5.1.3.9-RXN)
   enzyme: N-acetylmannosamine-6-phosphate 2-epimerase, encoded by YPO3023
- L-ribulose 5-phosphate <=> L-xylulose -5-phosphate (EC 5.1.3.22; LXULRU5P-RXN)
   enzyme: L-xylulose 5-phosphate 3-epimerase, encoded by sgbU (YPO3333)
- L-aspartate <=> D-aspartate (EC 5.1.1.13; ASPARTATE-RACEMASE-RXN)
   enzyme: aspartate/glutamate racemase, encoded by YPO2758
- (S)-3-hydroxybutanoyl-CoA <=> (R)-3-hydroxybutanoyl-CoA (EC 5.1.2.3; 5.1.2.3-RXN)
   enzyme: multifunctional fatty acid oxidation complex subunit alpha, encoded by fadB (YPO3766), fadJ (YPO2747)
- (S)-4-hydroxymandelate <=> (R)-4-hydroxymandelate (EC 5.1.2.2; HYDROXY-MANDELATE-RACEMASE-RXN)
   enzyme: mandelate racemase, encoded by YPO2341
